UMP biosynthesis via de novo pathway in Acidilutibacter cellobiosedens

Class: Pyrimidine metabolism. Proteins placed by automatic annotation (unreviewed entries).

Sub-pathway: (S)-dihydroorotate from bicarbonate
Step 2 of 3: aspartate carbamoyltransferase (EC 2.1.3.2). Genes: pyrB (EQM13_06575, A0A410QBP4)
  carbamoyl phosphate + L-aspartate = N-carbamoyl-L-aspartate + phosphate + H(+) [RHEA:20013]

Sub-pathway: UMP from orotate
Step 1 of 2: orotate phosphoribosyltransferase (EC 2.4.2.10). Genes: pyrE (EQM13_06605, A0A410QBN9)
  orotidine 5'-phosphate + diphosphate = orotate + 5-phospho-alpha-D-ribose 1-diphosphate [RHEA:10380]
Step 2 of 2: orotidine-5'-phosphate decarboxylase (EC 4.1.1.23). Genes: pyrF (EQM13_06590, A0A410QBA6)
  orotidine 5'-phosphate + H(+) = UMP + CO2 [RHEA:11596]

Not placed at a step:
Member. Genes: pyrD (EQM13_06600, A0A410QBA2)
  (S)-dihydroorotate + A = orotate + AH2 [RHEA:18073]
Other members. Genes: pyrK (EQM13_06595, A0A410QB80)
